2-deoxy-D-ribose 1-phosphate degradation in Dibothriocephalus latus

Class: Carbohydrate degradation. Proteins placed by automatic annotation (unreviewed entries).

Sub-pathway: D-glyceraldehyde 3-phosphate and acetaldehyde from 2-deoxy-alpha-D-ribose 1-phosphate
Step 2 of 2: deoxyribose-phosphate aldolase (EC 4.1.2.4). Genes: DILT_LOCUS3664 (A0A3P6TA71)
  2-deoxy-D-ribose 5-phosphate = D-glyceraldehyde 3-phosphate + acetaldehyde [RHEA:12821]
